A KEGG organism pathway
Organism: Abrus precatorius (Indian licorice) (Eukaryotes > Plants > Eudicots > Pea family)
Projected from a reference pathway through KEGG orthologs, so not all of it need apply to this organism.

## Genes
113871085: ATP-dependent DNA helicase 2 subunit KU70 isoform X1 [K10884]
113849501: ATP-dependent DNA helicase 2 subunit KU80 isoform X1 [K10885]
113869382: DNA polymerase lambda isoform X1 [K03512; EC 2.7.7.7, 4.2.99.-]
113865648: DNA ligase 4 isoform X1 [K10777; EC 6.5.1.1]
113873211: DNA repair protein XRCC4-like isoform X1 [K10886]
113849051: DNA repair protein RAD50 [K10866; EC 3.6.-.-]
113854828: double-strand break repair protein MRE11 isoform X1 [K10865]
113869255: flap endonuclease 1 isoform X1 [K04799; EC 3.1.-.-]

The pathway described above: Non-homologous end-joining - Abrus precatorius (Indian licorice)
KEGG pathway aprc03450
Class: Genetic Information Processing > Replication and repair

Nonhomologous end joining (NHEJ) eliminates DNA double-strand breaks (DSBs) by direct ligation. NHEJ involves binding of the KU heterodimer to double-stranded DNA ends, recruitment of DNA-PKcs (MRX complex in yeast), processing of ends, and recruitment of the DNA ligase IV (LIG4)-XRCC4 complex, which brings about ligation. A recent study shows that bacteria accomplish NHEJ using just two proteins (Ku and DNA ligase), whereas eukaryotes require many factors. NHEJ repairs DSBs at all stages of the cell cycle, bringing about the ligation of two DNA DSBs without the need for sequence homology, and so is error-prone.
